Acetoin degradation in Carboxydocella thermautotrophica

Class: Ketone degradation. Proteins placed by automatic annotation (unreviewed entries).

Other members. Genes: CFE_1642 (A0A2R4N1A1)
